EMBL GEMs Crenobacter luteus CN10: Methionine Metabolism
Organism: Crenobacter luteus CN10
19 reactions and 14 genes.
The model file names no subsystems; reactions are grouped by the subsystem or pathway that their identifiers have in BiGG, VMH, KEGG or MetaCyc, so a group may be only a fragment of its pathway.

1. Homoserine O trans acetylase (HSERTA), EC 2.3.1.31
   Acetyl-CoA + L-Homoserine <=> CoA + O Acetyl L homoserine  (cytosol)
   Genes: WP_066610864.1 and WP_066611033.1

2. O acetylhomoserine  thiol  lyase (AHSERL2), EC 2.5.1.49
   Hydrogen sulfide + O Acetyl L homoserine => Acetate + H+ + L-Homocysteine  (cytosol)
   Genes: WP_066612068.1

3. Adenosylhomocysteinase (AHCi), EC 3.3.1.1
   S-Adenosyl-L-homocysteine + H2O <=> Adenosine + L-Homocysteine  (cytosol)
   Genes: WP_066611897.1

4. Homocysteine S-methyltransferase (HCYSMT), EC 2.1.1.10
   S-Adenosyl-L-methionine + L-Homocysteine => S-Adenosyl-L-homocysteine + H+ + L-Methionine  (cytosol)
   Genes: WP_066614638.1

5. Methionine adenosyltransferase (METAT), EC 2.5.1.6
   ATP + H2O + L-Methionine => S-Adenosyl-L-methionine + Phosphate + Diphosphate  (cytosol)
   Genes: WP_066611899.1

6. Methionine g lyase (METGL), EC 4.4.1.11
   H2O + L-Methionine => 2-Oxobutanoate + Ammonium + Methanethiol  (cytosol)
   Genes: WP_066612068.1

7. Methionine oxidation (spontaneous) (METOX1s)
   Hydrogen peroxide + L-Methionine => H2O + L-Methionine Sulfoxide  (cytosol)
   Genes: none (spontaneous)

8. L-methionine-S-oxide reductase (METSOXR1), EC 1.8.4.14
   L-Methionine Sulfoxide + Reduced thioredoxin => H2O + L-Methionine + Oxidized thioredoxin  (cytosol)
   Genes: WP_066610062.1 or (WP_066610062.1 and WP_066611741.1) or (WP_066610062.1 and WP_066614428.1) or (WP_066611741.1 and WP_066612015.1) or (WP_066612015.1 and WP_066614428.1)

9. Methionine oxidation 2 (spontaneous) (METOX2s)
   Hydrogen peroxide + L-Methionine => H2O + L-methionine-R-sulfoxide  (cytosol)
   Genes: none (spontaneous)

10. L-methionine-R-sulfoxide reductase (METSOXR2), EC 1.8.4.14
   L-methionine-R-sulfoxide + Reduced thioredoxin => H2O + L-Methionine + Oxidized thioredoxin  (cytosol)
   Genes: WP_066610062.1 or (WP_066610406.1 and WP_066611741.1) or (WP_066610406.1 and WP_066614428.1)

11. Methionine synthase (METS), EC 2.1.1.13
   5-Methyltetrahydrofolate + L-Homocysteine => H+ + L-Methionine + 5,6,7,8-Tetrahydrofolate  (cytosol)
   Genes: WP_066610104.1 or WP_066614217.1

12. METS (METS_1), EC 2.1.1.13
   5-Methyltetrahydrofolate + L-Homocysteine => L-Methionine + 5,6,7,8-Tetrahydrofolate  (cytosol)
   Genes: WP_066610104.1 or WP_066614217.1

13. Metb1 (METB1), EC 2.5.1.48
   L-Cysteine + O Acetyl L homoserine => Acetate + L-Cystathionine + H+  (cytosol)
   Genes: WP_066612068.1

14. Cystathionine g lyase (CYSTGL), EC 4.4.1.1
   L-Cystathionine + H2O => 2-Oxobutanoate + L-Cysteine + Ammonium  (cytosol)
   Genes: WP_066612068.1

15. O-succinylhomoserine lyase (L-cysteine) (SHSL1), EC 2.5.1.48
   L-Cysteine + O-Succinyl-L-homoserine => L-Cystathionine + H+ + Succinate  (cytosol)
   Genes: WP_066612068.1 or (WP_066609827.1 and WP_066612068.1)

16. Cystathionine b-lyase (CYSTL), EC 4.4.1.8
   L-Cystathionine + H2O => L-Homocysteine + Ammonium + Pyruvate  (cytosol)
   Genes: WP_066612068.1

17. Homoserine O-succinyltransferase (HSST), EC 2.3.1.46
   L-Homoserine + Succinyl-CoA => CoA + O-Succinyl-L-homoserine  (cytosol)

18. O-succinylhomoserine lyase (H2S) (SHSL2r), EC 2.5.1.48
   Hydrogen sulfide + O-Succinyl-L-homoserine => H+ + L-Homocysteine + Succinate  (cytosol)
   Genes: WP_066612068.1

19. O succinylhomoserine lyase  elimination   reversible (SHSL4r), EC 4.2.99.9
   H2O + O-Succinyl-L-homoserine => 2-Oxobutanoate + H+ + Ammonium + Succinate  (cytosol)
   Genes: WP_066612068.1 or (WP_066609827.1 and WP_066612068.1)

Genes: WP_066611897.1, WP_066612068.1, WP_066614638.1, WP_066610864.1, WP_066611033.1, WP_066611899.1, WP_066610104.1, WP_066614217.1, WP_066610062.1, WP_066611741.1, WP_066614428.1, WP_066612015.1, WP_066610406.1, WP_066609827.1